Pantothenate and CoA Biosynthesis (SMP0351980, PW357769)

Organism: Escherichia coli str. K-12 substr. DH10B
Category: Metabolite Pathway / Metabolic
Propagated by homology from SMP0000848

Reactions among these elements
1. 4'-phosphopantetheine + Adenosine triphosphate + Hydrogen Ion => Pyrophosphate + Dephospho-CoA; enzyme: phosphopantetheine adenylyltransferase
2. Dephospho-CoA + Adenosine triphosphate => Hydrogen Ion + Adenosine diphosphate + Coenzyme A; enzyme: dephospho-CoA kinase
3. L-Aspartic acid + Hydrogen Ion => Carbon dioxide + β-alanine; enzyme: aspartate 1-decarboxylase
4. β-Alanine + Adenosine triphosphate => Adenosine monophosphate + Pyrophosphate + Hydrogen Ion; enzyme: pantothenate synthetase
5. α-Ketoisovaleric acid + 5,10-Methylene-THF + Water => Tetrahydrofolic acid + 2-dehydropantoate; enzyme: 3-methyl-2-oxobutanoate hydroxymethyltransferase
6. 2-dehydropantoate + NADPH + Hydrogen Ion => NADP + (R)-pantoate; enzyme: 2-dehydropantoate 2-reductase
7. β-Alanine + Adenosine triphosphate + (R)-pantoate => Adenosine monophosphate + Pyrophosphate + Hydrogen Ion + Pantothenic acid; enzyme: pantothenate synthetase
8. Pantothenic acid + Adenosine triphosphate => Adenosine diphosphate + Hydrogen Ion + D-4'-Phosphopantothenate; enzyme: pantothenate kinase

Compounds and other labels in the diagram
(R)-pantoate; 2'-(5-Triphosphoribosyl)-3'-dephospho-CoA; 2,3-Dihydroxyisovaleric acid; 2-dehydropantoate; 4'-phosphopantetheine; 4'-Phosphopantothenoylcysteine; 5,10-Methylene-THF; Adenine; Adenosine diphosphate; Adenosine monophosphate; Adenosine triphosphate; Aspartate; Carbon dioxide; Coenzyme A; Cytidine monophosphate; Cytidine triphosphate; D-4'-Phosphopantothenate; Dephospho-CoA; Hydrogen Ion; L-Aspartic acid; L-Cysteine; NADP; NADPH; Pantothenic acid; Pyrophosphate; Tetrahydrofolic acid; Water; α-Ketoisovaleric acid; β-Alanine

Description
The CoA biosynthesis requires compounds from two other pathways: aspartate metabolism and valine biosynthesis. It requires a Beta-Alanine and R-pantoate. The compound (R)-pantoate is generated in two reactions, as shown by the interaction of alpha-ketoisovaleric acid, 5,10 methylene-THF and water through a 3-methyl-2-oxobutanoate hydroxymethyltransferase resulting in a tetrahydrofolic acid and a 2-dehydropantoate. 2-dehydropantoate interacts with hydrogen through a NADPH driven acetohydroxy acid isomeroreductase resulting in the release of NADP and R-pantoate. On the other hand L-aspartic acid interacts with a hydrogen ion and gets decarboxylated through an Aspartate 1- decarboxylase resulting in a carbon dioxide and a Beta-alanine. Beta-alanine and R-pantoate interact with an ATP driven pantothenate synthetase resulting in pyrophosphate, AMP, hydrogen ion and pantothenic acid. Pantothenic acid is phosphorylated through a ATP-driven pantothenate kinase resulting in a ADP, a hydrogen ion and D-4'-Phosphopantothenate. The latter interacts with a CTP and a L-cysteine resulting in a fused 4'phosphopantothenoylcysteine decarboxylase and phosphopantothenoylcysteine synthetase resulting in a hydrogen ion, a pyrophosphate, a CMP and 4-phosphopantothenoylcysteine. The latter compound interacts with a hydrogen ion through a fused 4'-phosphopantothenoylcysteine decarboxylase and phosphopantothenoylcysteine synthetase resulting in the release of carbon dioxide and 4-phosphopantetheine. 4-phosphopantetheine reacts with ATP, hydrogen ion and an phosphopantetheine adenylyltransferase resulting in a release of pyrophosphate, and dephospho-CoA. Dephospho-CoA reacts with an ATP driven dephospho-CoA kinase resulting in a ADP , a hydrogen ion and a Coenzyme A. Dephospho-CoA also reacts with 2-(5''-triphosphoribosyl)-3'-dephosphocoenzyme-A synthase (citG) to form both adenine and 2'-(5-Triphosphoribosyl)-3'-dephospho-CoA. In this pathway, all enzymes are essential for the cell growth. Biosynthetic pathway for producing CoA is same for most organisms (with exception of differences in the functionality of involved enzymes). In plants, every step is catalyzed by monofunctional enzymes instead of biofunctional enzymes.

References
PMID 8096212, PMID 8202364, PMID 9278503, PMID 16738553, PMID 10736170, PMID 3003115, PMID 1379743, PMID 8837478, PMID 1328157, PMID 1311303, PMID 3073109, PMID 7686882, PMID 17873050, PMID 2033061, PMID 8041620